Carbohydrate-active enzymes of one genome, by CAZy family (locus or protein name [GenBank protein]).
Glycoside Hydrolases (GH) in 51 proteins; GlycosylTransferases (GT) in 44 proteins; Carbohydrate Esterases (CE) in 4 proteins; Carbohydrate-Binding Modules (CBM) in 10 proteins

GH1 (3): CKY2_12130 [BFX51772.1]; CKY2_09370 [BFX51496.1]; CKY2_07950 (BglA) [BFX51354.1]
GH2 (1): CKY2_33290 [BFX53888.1]
GH3 (2): CKY2_15260 (BglX) [BFX52085.1]; CKY2_25480 (NagZ) [BFX53107.1]
GH4 (2): CKY2_24510 [BFX53010.1]; CKY2_00180 [BFX50577.1]
GH8 (1): CKY2_01860 (BcsZ) [BFX50745.1]
GH13 (4): CKY2_38190 (TreC) [BFX54378.1]; CKY2_01430 (MalS) [BFX50702.1]; CKY2_17610 (AmyA) [BFX52320.1]; CKY2_38240 [BFX54383.1]
GH18+CBM5+CBM5 (1): CKY2_28190 [BFX53378.1]
GH19 (1): CKY2_11070 [BFX51666.1]
GH19+CBM73 (1): CKY2_28170 [BFX53376.1]
GH23 (5): CKY2_36630 (SltY) [BFX54222.1]; CKY2_19790 (EmtA) [BFX52538.1]; CKY2_11430 (MltF) [BFX51702.1]; CKY2_07330 (MltC) [BFX51292.1]; CKY2_28180 (IagB) [BFX53377.1]
GH23+CBM50+CBM50 (1): CKY2_34600 (MltD) [BFX54019.1]
GH24 (2): CKY2_26690 [BFX53228.1]; CKY2_19380 [BFX52497.1]
GH31 (2): CKY2_28830 [BFX53442.1]; CKY2_42090 [BFX54768.1]
GH32 (1): CKY2_34370 [BFX53996.1]
GH37 (2): CKY2_19890 [BFX52548.1]; CKY2_01990 [BFX50758.1]
GH38 (2): CKY2_29750 (MngB) [BFX53534.1]; CKY2_38230 [BFX54382.1]
GH43 (1): CKY2_35520 [BFX54111.1]
GH73 (1): CKY2_25730 (FlgJ) [BFX53132.1]
GH77 (1): CKY2_03100 (MalQ) [BFX50869.1]
GH88 (2): CKY2_30040 [BFX53563.1]; CKY2_06510 [BFX51210.1]
GH102 (1): CKY2_08580 (MltA) [BFX51417.1]
GH103 (1): CKY2_09530 (MltB) [BFX51512.1]
GH105 (1): CKY2_18170 [BFX52376.1]
GH136 (1): CKY2_37800 (fragment) [BFX54339.1]
GH154 (2): CKY2_06490 [BFX51208.1]; CKY2_30060 [BFX53565.1]
GH186 (2): CKY2_22020 [BFX52761.1]; CKY2_26050 (MdoG) [BFX53164.1]
GHnc (4): CKY2_26790 [BFX53238.1]; CKY2_01440 [BFX50703.1]; CKY2_37510 [BFX54310.1]; CKY2_00280 [BFX50587.1]
GT2 (9): CKY2_02330 [BFX50792.1]; CKY2_26040 (MdoH) [BFX53163.1]; CKY2_00970 [BFX50656.1]; CKY2_16130 [BFX52172.1]; CKY2_33820 [BFX53941.1]; CKY2_15940 (WcaA) [BFX52153.1]; CKY2_15980 (WcaE) [BFX52157.1]; CKY2_01840 (BcsA) [BFX50743.1]; CKY2_01050 (fragment) [BFX50664.1]
GT2+GT25 (1): CKY2_33850 [BFX53944.1]
GT4 (3): CKY2_16030 (WcaI) [BFX52162.1]; CKY2_00910 [BFX50650.1]; CKY2_16090 (WcaL) [BFX52168.1]
GT5 (1): CKY2_02940 (GlgA) [BFX50853.1]
GT8 (3): CKY2_00950 [BFX50654.1]; CKY2_00930 [BFX50652.1]; CKY2_00940 [BFX50653.1]
GT9 (4): CKY2_00990 (RfaC) [BFX50658.1]; CKY2_01000 (RfaF) [BFX50659.1]; CKY2_33830 (fragment) [BFX53942.1]; CKY2_00960 (RfaQ) [BFX50655.1]
GT19 (1): CKY2_34830 (LpxB) [BFX54042.1]
GT20 (1): CKY2_17930 (OtsA) [BFX52352.1]
GT26 (1): CKY2_42730 (WecG) [BFX54832.1]
GT28 (1): CKY2_35720 (MurG) [BFX54131.1]
GT30 (1): CKY2_00900 (WaaA) [BFX50649.1]
GT35 (2): CKY2_03090 (MalP) [BFX50868.1]; CKY2_02950 (GlgP) [BFX50854.1]
GT41 (1): CKY2_17660 [BFX52325.1]
GT51 (4): CKY2_11730 (PbpC) [BFX51732.1]; CKY2_35140 (MrcB) [BFX54073.1]; CKY2_03280 (MrcA) [BFX50887.1]; CKY2_04950 (MtgA) [BFX51054.1]
GT52 (1): CKY2_00350 [BFX50594.1]
GT56 (1): CKY2_42750 [BFX54834.1]
GT111 (1): CKY2_16180 (fragment) [BFX52177.1]
GT119 (2): CKY2_35730 (FtsW) [BFX54132.1]; CKY2_30640 (MrdB) [BFX53623.1]
GT120 (1): CKY2_42740 (WzyE) [BFX54833.1]
GT121 (1): CKY2_00980 [BFX50657.1]
GT125 (1): CKY2_16140 (fragment) [BFX52173.1]
GTnc (2): CKY2_11120 [BFX51671.1]; CKY2_15960 (WcaC) [BFX52155.1]
CE8 (1): CKY2_29370 [BFX53496.1]
CE9 (2): CKY2_30390 (NagA) [BFX53598.1]; CKY2_05580 (NagA) [BFX51117.1]
CE11 (1): CKY2_35660 (LpxC) [BFX54125.1]
CBM34+GH13 (1): CKY2_32830 (MalZ) [BFX53842.1]
CBM48+GH13 (2): CKY2_02910 (GlgB) [BFX50850.1]; CKY2_02920 (GlgX) [BFX50851.1]
CBM50 (4): CKY2_08090 (ActS) [BFX51368.1]; CKY2_09080 (NlpD) [BFX51467.1]; CKY2_09870 (LysM) [BFX51546.1]; CKY2_18360 (MepM) [BFX52395.1]

This is Citrobacter koseri Y2.